Organism: Antrihabitans cavernicola. Proteins placed by automatic annotation (unreviewed entries).

Sub-pathway: (S)-dihydroorotate from bicarbonate
Step 1 of 3: carbamoyl-phosphate synthase (glutamine-hydrolyzing) (EC 6.3.5.5); glutaminase (EC 3.5.1.2). Genes: carA (FOY51_08965, A0A5A7SBJ9)
  hydrogencarbonate + L-glutamine + 2 ATP + H2O = carbamoyl phosphate + L-glutamate + 2 ADP + phosphate + 2 H(+) [RHEA:18633]
  L-glutamine + H2O = L-glutamate + NH4(+) [RHEA:15889]
Step 1 of 3: carbamoyl-phosphate synthase (glutamine-hydrolyzing) (EC 6.3.5.5); carbamoyl-phosphate synthase (ammonia) (EC 6.3.4.16). Genes: carB (FOY51_08970, A0A5A7SDR6)
  hydrogencarbonate + L-glutamine + 2 ATP + H2O = carbamoyl phosphate + L-glutamate + 2 ADP + phosphate + 2 H(+) [RHEA:18633]
  hydrogencarbonate + NH4(+) + 2 ATP = carbamoyl phosphate + 2 ADP + phosphate + 2 H(+) [RHEA:18029]
Step 2 of 3: aspartate carbamoyltransferase (EC 2.1.3.2). Genes: pyrB (FOY51_08950, A0A5A7SGA7)
  carbamoyl phosphate + L-aspartate = N-carbamoyl-L-aspartate + phosphate + H(+) [RHEA:20013]
Step 3 of 3: dihydroorotase (EC 3.5.2.3). Genes: pyrC (FOY51_08955, A0A5A7SC90)
  (S)-dihydroorotate + H2O = N-carbamoyl-L-aspartate + H(+) [RHEA:24296]

Sub-pathway: orotate from (S)-dihydroorotate (quinone route)
Step 1 of 1: dihydroorotate dehydrogenase (quinone) (EC 1.3.5.2). Genes: pyrD (FOY51_09535, A0A5A7SG23)
  (S)-dihydroorotate + a quinone = orotate + a quinol [RHEA:30187]

Sub-pathway: UMP from orotate
Step 1 of 2: orotate phosphoribosyltransferase (EC 2.4.2.10). Genes: pyrE (FOY51_23270, A0A5A7S6A6)
  orotidine 5'-phosphate + diphosphate = orotate + 5-phospho-alpha-D-ribose 1-diphosphate [RHEA:10380]
Step 2 of 2: orotidine-5'-phosphate decarboxylase (EC 4.1.1.23). Genes: pyrF (FOY51_08975, A0A5A7SBK2)
  orotidine 5'-phosphate + H(+) = UMP + CO2 [RHEA:11596]

Pathway: UMP biosynthesis via de novo pathway (pyrimidine metabolism) in Antrihabitans cavernicola.
